S-adenosyl-L-methionine biosynthesis in Citricoccus muralis

Class: Amino-acid biosynthesis. Proteins placed by automatic annotation (unreviewed entries).

Sub-pathway: S-adenosyl-L-methionine from L-methionine
Step 1 of 1: methionine adenosyltransferase (EC 2.5.1.6). Genes: metK (C8E99_0986, A0A3D9LAN4)
  L-methionine + ATP + H2O = S-adenosyl-L-methionine + phosphate + diphosphate [RHEA:21080]
